A KEGG organism pathway
Organism: Sarcophilus harrisii (Tasmanian devil) (Eukaryotes > Animals > Mammals > other Metatheria)
Genes are placed on KEGG's reference pathway by orthology. The organism may not use every step.

[Genes]
OXA1L (100931617): mitochondrial inner membrane protein OXA1L [K03217]
SRP54 (100916418): signal recognition particle 54 kDa protein [K03106; EC 3.6.5.4]
SEC61A2 (100926239): protein transport protein Sec61 subunit alpha [K10956]
SEC61A1 (100927239): protein transport protein Sec61 subunit alpha [K10956]
SEC61B (100932683): protein transport protein Sec61 subunit beta [K09481]
SEC61G (100935203): protein transport protein Sec61 subunit gamma isoform X1 [K07342]
SEC62 (100927515): translocation protein SEC62 [K12275]
SEC63 (100914472): translocation protein SEC63 homolog [K09540]
HSPA5 (100923558): endoplasmic reticulum chaperone BiP [K09490; EC 5.6.1.10]
SRP9 (100924834): signal recognition particle 9 kDa protein [K03109]
SRP14 (100927723): signal recognition particle 14 kDa protein [K03104]
SRP72 (100921376): signal recognition particle subunit SRP72 [K03108]
SRP68 (100916817): signal recognition particle subunit SRP68 [K03107]
SRP19 (105749405): signal recognition particle 19 kDa protein [K03105]
SRPRA (100925507): signal recognition particle receptor subunit alpha [K13431]
GET3 (100919836): ATPase ASNA1 isoform X2 [K01551; EC 7.3.2.7, 7.3.-.-]
GET4 (100925496): Golgi to ER traffic protein 4 homolog isoform X1 [K23387]
UBL4A (100925912): ubiquitin-like protein 4A [K23388]
UBL4B (100929502): ubiquitin-like protein 4B [K23388]
BAG6 (100927784): large proline-rich protein BAG6 isoform X2 [K23390]
SGTA (100921493): small glutamine-rich tetratricopeptide repeat-containing protein alpha isoform X1 [K16365]
GET1 (100930700): tail-anchored protein insertion receptor WRB isoform X1 [K22384]
TMEM208 (100932930): transmembrane protein 208 isoform X1 [K27164]
SPCS1 (100926202): signal peptidase complex subunit 1 [K12946; EC 3.4.-.-]
SPCS2 (100920458): signal peptidase complex subunit 2 [K12947; EC 3.4.-.-]
SPCS3 (100930988): signal peptidase complex subunit 3 [K12948; EC 3.4.-.-]
SEC11C (100924718): signal peptidase complex catalytic subunit SEC11C isoform X1 [K13280; EC 3.4.21.89]
SEC11A (100933863): signal peptidase complex catalytic subunit SEC11A [K13280; EC 3.4.21.89]
IMMP1L (100914329): mitochondrial inner membrane protease subunit 1 isoform X1 [K09647; EC 3.4.21.-]
100913481: mitochondrial inner membrane protease subunit 2 [K09648; EC 3.4.21.-]
IMMP2L (111721112): mitochondrial inner membrane protease subunit 2 [K09648; EC 3.4.21.-]

This pathway is Protein export - Sarcophilus harrisii (Tasmanian devil).
KEGG pathway shr03060
Class: Genetic Information Processing > Folding, sorting and degradation
